EMBL GEMs Petrimonas mucosa: Butanoate metabolism
Organism: Petrimonas mucosa
4 reactions and 4 genes.
The model file names no subsystems; reactions are grouped by the subsystem or pathway that their identifiers have in BiGG, VMH, KEGG or MetaCyc, so a group may be only a fragment of its pathway.

reaction | equation | compartment | EC | gene rule | PMID
BTDD_RR: R R  butanediol dehydrogenase | NAD+ + R R 2 3 Butanediol <=> H+ + NADH + R Acetoin | cytosol | 1.1.1.4 | WP_071136326.1 | -
BUTKr: Butyrate kinase | ATP + Butyrate (n-C4:0) => ADP + Butanoyl phosphate | cytosol | 2.7.2.7 | WP_071135777.1 | -
PBUTT: Phosphate butyryltransferase | Butanoyl-CoA + Phosphate <=> CoA + Butanoyl phosphate | cytosol | 2.3.1.19 | WP_083373392.1 | -
HCO3E: HCO3 equilibration reaction | CO2 + H2O <=> H+ + Bicarbonate | cytosol | 4.2.1.1 | WP_071135644.1 (can also be spontaneous) | -